Organism: Arabidopsis thaliana
Source: MapMan bin assignment (Mercator4 X4, Ensembl Plants 39)

Modification (4):
AT2G41760 AT2G44420 ATE1 ATE2

Ubiquitination (2):
PRT6 PRT1

MapMan bin: Protein degradation > N-end rule pathway of targeted proteolysis
Identifier: 19.3
Parent bin: Protein degradation
Child terms with annotated genes: Protein degradation > N-end rule pathway of targeted proteolysis > N-terminal modification (4); Protein degradation > N-end rule pathway of targeted proteolysis > N-recognin-mediated ubiquitination (2)
